Streptomycin biosynthesis in Virgibacillus ihumii
Subsystem of 2686091.3 (emmamglass/ProbioticsAndWomensHealth), a genome-scale metabolic model of Virgibacillus ihumii. It holds 7 reactions and 19 genes.
The model file names no subsystems; reactions are grouped by the subsystem or pathway that their identifiers have in BiGG, VMH, KEGG or MetaCyc, so a group may be only a fragment of its pathway.
Gene identifiers with a prefix, such as eat:EAT1b_2794, appear to be sequence matches in KEGG and can belong to other species.

reaction | equation | compartment | EC | gene rule | PMID
Myo-Inositol-1(Or 4)-Monophosphatase | Inositol 3-phosphate + H2O -> Phosphate + L-Inositol | cytosol | 3.1.3.25 | eat:EAT1b_2794 or lao:AOX59_01265 | -
myo-Inositol:NAD+ 2-oxidoreductase | NAD + L-Inositol <-> 2-Inosose + NADH + H+ | cytosol | 1.1.1.18 | pchi:PC41400_10920 or psyh:D0S48_10475 | -
Hexokinase | D-Glucose + ATP <-> ADP + H+ + D-glucose-6-phosphate | cytosol | 2.7.1.1, 2.7.1.2 | miu:ABE85_02535 or vpn:A21D_03236 or hor:Hore_16050 or brh:RBRH_01407 or myl:C3E77_01360 or upv:EJN92_03410 or cbn:CbC4_0653 | -
Dttp:Alpha-D-Glucose-1-Phosphate Thymidylyltransferase | TTP + Glucose-1-phosphate <-> PPi + dTDPglucose | cytosol | 2.7.7.24 | xyl:ET495_09035 or vir:X953_14630 or gtm:GT3921_03060 | -
Dtdp-Glucose 4,6-Dehydratase | dTDPglucose -> H2O + dTDP-4-oxo-6-deoxy-D-glucose | cytosol | 4.2.1.46 | vne:CFK40_06100 or cazo:G3A45_09995 | -
dTDP-4-dehydro-6-deoxy-D-glucose 3,5-epimerase | dTDP-4-oxo-6-deoxy-D-glucose <-> dTDP-4-oxo-L-rhamnose | cytosol | 5.1.3.13 | gtm:GT3921_03065 | -
Dtdp-4-Dehydrorhamnose Reductase | dTDP-4-oxo-L-rhamnose + NADPH + H+ <-> dTDP-rhamnose + NADP | cytosol | 1.1.1.133 | ntm:BTDUT50_02940 or vir:X953_17600 | -

Genes: eat:EAT1b_2794, lao:AOX59_01265, miu:ABE85_02535, vpn:A21D_03236, hor:Hore_16050, brh:RBRH_01407, myl:C3E77_01360, upv:EJN92_03410, cbn:CbC4_0653, xyl:ET495_09035, vir:X953_14630, gtm:GT3921_03060, pchi:PC41400_10920, psyh:D0S48_10475, ntm:BTDUT50_02940, vir:X953_17600, gtm:GT3921_03065, vne:CFK40_06100, cazo:G3A45_09995